# KEGG_TRANSLOCON-ASSOCIATED_PROTEIN_SUBUNIT_BETA

Organism: Populus trichocarpa
Source: PlantGSEA

translocon-associated protein subunit beta

Genes (2):
Potri.001G323400, Potri.017G061900
